Organism: Ferroacidibacillus organovorans. Proteins placed by automatic annotation (unreviewed entries).

Sub-pathway: D-fructose 6-phosphate from N-acetylneuraminate
Step 5 of 5: glucosamine-6-phosphate deaminase (EC 3.5.99.6). Genes: nagB (ATW55_10870, A0A101XPV5), nagB (B2M26_01335, A0A161QEN1)
  alpha-D-glucosamine 6-phosphate + H2O = beta-D-fructose 6-phosphate + NH4(+) [RHEA:12172]

Pathway: N-acetylneuraminate degradation (amino-sugar metabolism) in Ferroacidibacillus organovorans.
